16S rRNA modification in Eubacterium siraeum DSM 15702

Genome GCA_025150425.1 (Clostridia); 10 of 16 orthologous groups present.

- RsmA, 16S rRNA A1518 and A1519 N6-dimethyltransferase RsmA/KsgA/DIM1 (COG0030; EC 2.1.1.182): NQ549_10740 (UWP24995.1, 287 aa)
  adenosine(1518)/adenosine(1519) in 16S rRNA + 4 S-adenosyl-L-methionine = N(6)-dimethyladenosine(1518)/N(6)-dimethyladenosine(1519) in 16S rRNA + 4 S-adenosyl-L-homocysteine + 4 H(+)
- RsmB, 16S rRNA C967 or C1407 C5-methylase, RsmB/RsmF family (COG0144; EC 2.1.1.176): NQ549_06890 (UWP24272.1, 439 aa)
  cytidine(967) in 16S rRNA + S-adenosyl-L-methionine = 5-methylcytidine(967) in 16S rRNA + S-adenosyl-L-homocysteine + H(+)
- RsmD, 16S rRNA G966 N2-methylase RsmD (COG0742; EC 2.1.1.171): NQ549_04890 (UWP26178.1, 184 aa)
  guanosine(966) in 16S rRNA + S-adenosyl-L-methionine = N(2)-methylguanosine(966) in 16S rRNA + S-adenosyl-L-homocysteine + H(+)
- RsmE, 16S rRNA U1498 N3-methylase RsmE (COG1385; EC 2.1.1.193): NQ549_05035 (UWP26207.1, 251 aa)
  uridine(1498) in 16S rRNA + S-adenosyl-L-methionine = N(3)-methyluridine(1498) in 16S rRNA + S-adenosyl-L-homocysteine + H(+)
- RsmG, 16S rRNA G527 N7-methylase RsmG (COG0357; EC 2.1.1.170): NQ549_00065 (UWP25267.1, 232 aa)
  guanosine(527) in 16S rRNA + S-adenosyl-L-methionine = N(7)-methylguanosine(527) in 16S rRNA + S-adenosyl-L-homocysteine
- RmsH, 16S rRNA C1402 N4-methylase RsmH (COG0275; EC 2.1.1.199): NQ549_03410 (UWP25907.1, 308 aa)
  cytidine(1402) in 16S rRNA + S-adenosyl-L-methionine = N(4)-methylcytidine(1402) in 16S rRNA + S-adenosyl-L-homocysteine + H(+)
- RsmI, 16S rRNA C1402 (ribose-2'-O) methylase RsmI (COG0313; EC 2.1.1.198): NQ549_00600 (UWP25364.1, 276 aa)
  cytidine(1402) in 16S rRNA + S-adenosyl-L-methionine = 2'-O-methylcytidine(1402) in 16S rRNA + S-adenosyl-L-homocysteine + H(+)
- RimM, 16S rRNA maturation factor RimM (COG0806): NQ549_10320 (UWP24912.1, 170 aa)
- RsuA, 16S rRNA U516 or 23S rRNA U2605 pseudouridylate synthase RsuA (COG1187; EC 5.4.99.19): NQ549_04055 (UWP26025.1, 251 aa)
  uridine(516) in 16S rRNA = pseudouridine(516) in 16S rRNA
- YbeY, 16S rRNA maturation RNase YbeY (COG0319): NQ549_06265 (UWP24160.1, 164 aa)
Not found in this genome: RsmC (COG2813), IMP4 (COG2136), Nop10 (COG2260), Tsr3 (COG2042), GAR1 (COG3277), RlmE (COG0293)
